Multi-process regulation > circadian clock system > evening element regulation > Evening Complex (EC)
Aquilegia oxysepala, MapMan bin assignment (PLAZA 5.0)

Identifier: 27.1.6.3
Parent bin: Multi-process regulation > circadian clock system > evening element regulation
Child terms with annotated genes: Multi-process regulation > circadian clock system > evening element regulation > Evening Complex (EC) > component LUX (2); Multi-process regulation > circadian clock system > evening element regulation > Evening Complex (EC) > component ELF3 (3); Multi-process regulation > circadian clock system > evening element regulation > Evening Complex (EC) > component ELF4 (2)

Multi-process regulation > circadian clock system > evening element regulation > Evening Complex (EC) > component LUX (2):
Aqoxy1G00885, Aqoxy2G02287

Multi-process regulation > circadian clock system > evening element regulation > Evening Complex (EC) > component ELF3 (3):
Aqoxy408s003 Aqoxy7G01345 Aqoxy7G03945

Multi-process regulation > circadian clock system > evening element regulation > Evening Complex (EC) > component ELF4 (2):
Aqoxy5G00528, Aqoxy4G02561
